Clusters of the STRING functional association network
Organism: Strongylocentrotus purpuratus

Mixed, incl. Pyridine nucleotide-disulphide oxidoreductase, and Interleukin-2 family signaling: W4XBP4_STRPU, W4XSC4_STRPU, W4YMM9_STRPU, W4YN84_STRPU, W4YYM0_STRPU
Glutathione metabolism: W4X9X3_STRPU, W4XBU3_STRPU, W4XH27_STRPU, W4XHK3_STRPU, W4XJ82_STRPU, W4XKC3_STRPU, W4XLL5_STRPU, W4XLW7_STRPU, W4XNI9_STRPU, W4XPM0_STRPU, W4XSU4_STRPU, W4XSU5_STRPU, W4XSU6_STRPU, W4XSU7_STRPU, W4XT46_STRPU, W4XWC6_STRPU, W4XWG7_STRPU, W4XWZ9_STRPU, W4Y0L4_STRPU, W4Y0L6_STRPU, W4Y139_STRPU, W4Y3A6_STRPU, W4Y3A7_STRPU, W4YAK5_STRPU, W4YC91_STRPU, W4YF41_STRPU, W4YI96_STRPU, W4YL25_STRPU, W4YM42_STRPU, W4YMY5_STRPU, W4YN77_STRPU, W4YNQ5_STRPU, W4YSV7_STRPU, W4YTK9_STRPU, W4YTS2_STRPU, W4YW59_STRPU, W4Z0M7_STRPU, W4Z0M8_STRPU, W4Z1X6_STRPU, W4Z1Y1_STRPU, W4Z6A3_STRPU, W4Z6T4_STRPU, W4Z6T5_STRPU, W4Z823_STRPU, W4ZCG5_STRPU, W4ZD12_STRPU, W4ZDT3_STRPU, W4ZDT6_STRPU, W4ZDT7_STRPU, W4ZDT8_STRPU, W4ZH76_STRPU, W4ZH77_STRPU, W4ZH78_STRPU, W4ZIS0_STRPU, W4ZK13_STRPU
Glutathione metabolism: W4X9X3_STRPU, W4XBU3_STRPU, W4XH27_STRPU, W4XHK3_STRPU, W4XJ82_STRPU, W4XKC3_STRPU, W4XLL5_STRPU, W4XLW7_STRPU, W4XPM0_STRPU, W4XSU4_STRPU, W4XSU5_STRPU, W4XSU7_STRPU, W4XT46_STRPU, W4XWZ9_STRPU, W4Y0L4_STRPU, W4Y0L6_STRPU, W4Y3A6_STRPU, W4Y3A7_STRPU, W4YAK5_STRPU, W4YC91_STRPU, W4YF41_STRPU, W4YI96_STRPU, W4YM42_STRPU, W4YMY5_STRPU, W4YN77_STRPU, W4YNQ5_STRPU, W4YSV7_STRPU, W4YTK9_STRPU, W4YTS2_STRPU, W4YW59_STRPU, W4Z0M7_STRPU, W4Z0M8_STRPU, W4Z1X6_STRPU, W4Z1Y1_STRPU, W4Z6A3_STRPU, W4ZCG5_STRPU, W4ZD12_STRPU, W4ZH76_STRPU, W4ZH78_STRPU, W4ZK13_STRPU
Glutathione S-transferase, N-terminal domain, and Glutathione S-transferase, N-terminal domain: W4XBU3_STRPU, W4XH27_STRPU, W4XHK3_STRPU, W4XJ82_STRPU, W4XLL5_STRPU, W4XSU4_STRPU, W4XSU5_STRPU, W4XSU7_STRPU, W4XT46_STRPU, W4XWZ9_STRPU, W4Y0L4_STRPU, W4Y0L6_STRPU, W4Y3A6_STRPU, W4Y3A7_STRPU, W4YI96_STRPU, W4YM42_STRPU, W4YN77_STRPU, W4YTK9_STRPU, W4YTS2_STRPU, W4Z0M7_STRPU, W4Z0M8_STRPU, W4Z1X6_STRPU, W4Z1Y1_STRPU, W4Z6A3_STRPU, W4ZH76_STRPU, W4ZH78_STRPU
Glutathione S-transferase, N-terminal domain, and Glutathione S-transferase, N-terminal domain: W4XBU3_STRPU, W4XH27_STRPU, W4XHK3_STRPU, W4XJ82_STRPU, W4XLL5_STRPU, W4XSU4_STRPU, W4XSU7_STRPU, W4XT46_STRPU, W4XWZ9_STRPU, W4Y0L4_STRPU, W4Y3A6_STRPU, W4Y3A7_STRPU, W4YI96_STRPU, W4YM42_STRPU, W4YN77_STRPU, W4YTK9_STRPU, W4YTS2_STRPU, W4Z0M7_STRPU, W4Z1X6_STRPU, W4Z1Y1_STRPU, W4Z6A3_STRPU
Glutathione S-transferase, N-terminal domain, and Glutathione S-transferase, N-terminal domain: W4XBU3_STRPU, W4XH27_STRPU, W4XHK3_STRPU, W4XJ82_STRPU, W4XSU4_STRPU, W4XSU7_STRPU, W4XWZ9_STRPU, W4Y3A6_STRPU, W4Y3A7_STRPU, W4YI96_STRPU, W4YM42_STRPU, W4YTK9_STRPU, W4YTS2_STRPU, W4Z1X6_STRPU, W4Z1Y1_STRPU, W4Z6A3_STRPU
Mixed, incl. Methylarsonate reductase activity, and Glutathione S-transferase, C-terminal domain: W4XBU3_STRPU, W4XH27_STRPU, W4XJ82_STRPU, W4XWZ9_STRPU, W4Y3A6_STRPU, W4YI96_STRPU, W4YTK9_STRPU, W4YTS2_STRPU, W4Z1X6_STRPU, W4Z1Y1_STRPU, W4Z6A3_STRPU
Mixed, incl. Methylarsonate reductase activity, and Glutathione S-transferase, C-terminal domain: W4XH27_STRPU, W4YI96_STRPU, W4YTK9_STRPU, W4YTS2_STRPU, W4Z1Y1_STRPU, W4Z6A3_STRPU
Mixed, incl. Methyl-CpG binding domain, and HhH-GPD superfamily base excision DNA repair protein: W4XGU2_STRPU, W4XJX3_STRPU, W4XRB9_STRPU, W4Z262_STRPU, W4Z334_STRPU, W4ZHQ4_STRPU
Glutathione catabolic process, and Glutathione peroxidase: W4X9X3_STRPU, W4XKC3_STRPU, W4XLW7_STRPU, W4XPM0_STRPU, W4YAK5_STRPU, W4YC91_STRPU, W4YF41_STRPU, W4YMY5_STRPU, W4YSV7_STRPU, W4YW59_STRPU, W4ZCG5_STRPU, W4ZD12_STRPU, W4ZK13_STRPU
Glutathione peroxidase, and AhpC/TSA family: W4XLW7_STRPU, W4XPM0_STRPU, W4YC91_STRPU, W4YF41_STRPU, W4ZCG5_STRPU, W4ZK13_STRPU
Tripeptide transport, and Leukotriene biosynthetic process: W4XWC6_STRPU, W4XWG7_STRPU, W4Y139_STRPU, W4YL25_STRPU, W4Z6T4_STRPU, W4Z6T5_STRPU, W4ZDT3_STRPU, W4ZDT6_STRPU, W4ZDT8_STRPU, W4ZIS0_STRPU
Leukotriene biosynthetic process, and Tripeptide transport: W4XWG7_STRPU, W4Y139_STRPU, W4Z6T4_STRPU, W4Z6T5_STRPU, W4ZDT3_STRPU
Prostanoid biosynthetic process, and Synthesis of Prostaglandins (PG) and Thromboxanes (TX): W4YIU2_STRPU, W4Z1X7_STRPU, W4Z5S0_STRPU, W4Z977_STRPU, W4ZAZ6_STRPU
Taurine and hypotaurine metabolism: W4XEQ0_STRPU, W4XHI7_STRPU, W4XUG6_STRPU, W4Y034_STRPU, W4YHW1_STRPU, W4ZID2_STRPU
Glutathione metabolic process: W4XCS6_STRPU, W4XK15_STRPU, W4XPM1_STRPU, W4XRT2_STRPU, W4XZ59_STRPU, W4Y0L5_STRPU, W4Y2P2_STRPU, W4Y3S3_STRPU, W4Y8T8_STRPU, W4YAM0_STRPU, W4YAM1_STRPU, W4YC79_STRPU, W4YKF7_STRPU, W4YKF8_STRPU, W4YN76_STRPU, W4YVQ3_STRPU, W4YW89_STRPU, W4YWM7_STRPU, W4YXL7_STRPU, W4ZB47_STRPU, W4ZBL9_STRPU, W4ZC75_STRPU, W4ZHP0_STRPU, W4ZKB2_STRPU
Gamma-glutamyltranspeptidase, and Glutathione transferase activity: W4XK15_STRPU, W4XPM1_STRPU, W4Y3S3_STRPU, W4Y8T8_STRPU, W4YAM0_STRPU, W4YAM1_STRPU, W4YC79_STRPU, W4YKF7_STRPU, W4YKF8_STRPU, W4YN76_STRPU, W4YW89_STRPU, W4YWM7_STRPU, W4YXL7_STRPU, W4ZBL9_STRPU, W4ZC75_STRPU, W4ZKB2_STRPU
Synthesis of Prostaglandins (PG) and Thromboxanes (TX), and Glutathione S-transferase, N-terminal domain: W4XK15_STRPU, W4Y3S3_STRPU, W4Y8T8_STRPU, W4YC79_STRPU, W4YKF7_STRPU, W4YKF8_STRPU, W4YW89_STRPU, W4YWM7_STRPU, W4ZBL9_STRPU, W4ZC75_STRPU, W4ZKB2_STRPU
Glutathione S-transferase, N-terminal domain, and Synthesis of Prostaglandins (PG) and Thromboxanes (TX): W4Y3S3_STRPU, W4YC79_STRPU, W4YKF8_STRPU, W4YWM7_STRPU, W4ZC75_STRPU, W4ZKB2_STRPU
HDACs deacetylate histones: W4XDK1_STRPU, W4XDK2_STRPU, W4XJX9_STRPU, W4XM19_STRPU, W4XMZ6_STRPU, W4XVD2_STRPU, W4XX18_STRPU, W4Y481_STRPU, W4Y8C7_STRPU, W4Y8C8_STRPU, W4Y8Z7_STRPU, W4Y9V8_STRPU, W4YNK4_STRPU, W4YRD8_STRPU, W4YZU2_STRPU, W4Z195_STRPU, W4Z405_STRPU, W4Z592_STRPU, W4ZBM0_STRPU
NuRD complex, and p55-binding region of Methyl-CpG-binding domain proteins MBD: W4XDK1_STRPU, W4XDK2_STRPU, W4XJX9_STRPU, W4XM19_STRPU, W4XVD2_STRPU, W4XX18_STRPU, W4Y8Z7_STRPU, W4YZU2_STRPU, W4Z195_STRPU, W4Z592_STRPU
NuRD complex, and p55-binding region of Methyl-CpG-binding domain proteins MBD: W4XDK1_STRPU, W4XJX9_STRPU, W4XX18_STRPU, W4Z195_STRPU, W4Z592_STRPU
Mixed, incl. Rho (Ras homology) subfamily of Ras-like small GTPases, and NRAGE signals death through JNK: A0A0B4J2W0, A0A0B4J2W5, W4XBZ4_STRPU, W4XED3_STRPU, W4XF17_STRPU, W4XFZ4_STRPU, W4XHC7_STRPU, W4XJ62_STRPU, W4XJF8_STRPU, W4XUP1_STRPU, W4Y0Y7_STRPU, W4Y355_STRPU, W4Y3P9_STRPU, W4Y4A6_STRPU, W4Y4T2_STRPU, W4Y5N3_STRPU, W4Y5N4_STRPU, W4Y6L1_STRPU, W4Y722_STRPU, W4YG67_STRPU, W4YGA1_STRPU, W4YK77_STRPU, W4YKN2_STRPU, W4YLH4_STRPU, W4YQM1_STRPU, W4YQZ7_STRPU, W4YRP6_STRPU, W4YUT9_STRPU, W4YZL3_STRPU, W4Z1W0_STRPU, W4Z6J3_STRPU, W4Z7G4_STRPU, W4ZB49_STRPU, W4ZBB4_STRPU, W4ZG41_STRPU, W4ZG51_STRPU, W4ZJ80_STRPU, W4ZKI6_STRPU
Mixed, incl. RHOU GTPase cycle, and RHO GTPases activate IQGAPs: A0A0B4J2W0, W4XBZ4_STRPU, W4XED3_STRPU, W4XFZ4_STRPU, W4XJ62_STRPU, W4XJF8_STRPU, W4XUP1_STRPU, W4Y0Y7_STRPU, W4Y355_STRPU, W4Y3P9_STRPU, W4Y4A6_STRPU, W4YG67_STRPU, W4YK77_STRPU, W4YRP6_STRPU, W4YZL3_STRPU, W4Z6J3_STRPU, W4Z7G4_STRPU, W4ZG41_STRPU
Mixed, incl. Ephrin receptor signaling pathway, and P21-Rho-binding domain: W4XBZ4_STRPU, W4XFZ4_STRPU, W4XJ62_STRPU, W4XJF8_STRPU, W4Y0Y7_STRPU, W4YG67_STRPU, W4YK77_STRPU, W4YRP6_STRPU, W4Z6J3_STRPU, W4ZG41_STRPU
CD28 dependent Vav1 pathway, and Negative regulation of endoplasmic reticulum unfolded protein response: W4XJ62_STRPU, W4XJF8_STRPU, W4Y0Y7_STRPU, W4YG67_STRPU, W4YRP6_STRPU
Mixed, incl. RHO GTPases activate IQGAPs, and P21-Rho-binding domain: A0A0B4J2W0, W4XED3_STRPU, W4XUP1_STRPU, W4Y355_STRPU, W4Y3P9_STRPU, W4Y4A6_STRPU, W4YZL3_STRPU, W4Z7G4_STRPU
Rho (Ras homology) subfamily of Ras-like small GTPases, and NRAGE signals death through JNK: A0A0B4J2W5, W4XHC7_STRPU, W4Y4T2_STRPU, W4Y5N3_STRPU, W4Y5N4_STRPU, W4Y6L1_STRPU, W4Y722_STRPU, W4YQM1_STRPU, W4YQZ7_STRPU, W4YUT9_STRPU, W4Z1W0_STRPU, W4ZB49_STRPU, W4ZBB4_STRPU, W4ZG51_STRPU, W4ZKI6_STRPU
Sema4D in semaphorin signaling, and Rho (Ras homology) subfamily of Ras-like small GTPases: A0A0B4J2W5, W4Y5N3_STRPU, W4Y5N4_STRPU, W4YQM1_STRPU, W4ZBB4_STRPU
NuRD complex, and Methyl-CpG binding domain: W4XDK2_STRPU, W4XM19_STRPU, W4XVD2_STRPU, W4Y8Z7_STRPU, W4YZU2_STRPU
Mixed, incl. Spectrin repeat, and Engulfment of apoptotic cell: W4XHC7_STRPU, W4Y6L1_STRPU, W4YQZ7_STRPU, W4Z1W0_STRPU, W4ZB49_STRPU
Mixed, incl. Cortical cytoskeleton organization, and Formin Homology 2 Domain: A0A0B4J2U8, A0A0B4J2V0, W4XB93_STRPU, W4XJB1_STRPU, W4XJD8_STRPU, W4XRF3_STRPU, W4XT24_STRPU, W4XYP8_STRPU, W4Y1V0_STRPU, W4Y1V3_STRPU, W4Y4G8_STRPU, W4Y539_STRPU, W4Y5N2_STRPU, W4Y7L6_STRPU, W4Y979_STRPU, W4YAE3_STRPU, W4YW63_STRPU, W4YYK0_STRPU, W4Z088_STRPU, W4Z162_STRPU, W4Z423_STRPU, W4Z8Q2_STRPU, W4ZAF2_STRPU, W4ZCP9_STRPU, W4ZEG8_STRPU, ROCK, W4ZL04_STRPU
Mixed, incl. Cortical cytoskeleton organization, and Rho effector or protein kinase C-related kinase homology region 1 homologues: A0A0B4J2U8, A0A0B4J2V0, W4XB93_STRPU, W4XJB1_STRPU, W4XJD8_STRPU, W4XYP8_STRPU, W4Y1V0_STRPU, W4Y1V3_STRPU, W4Y4G8_STRPU, W4Y539_STRPU, W4Y5N2_STRPU, W4Y7L6_STRPU, W4Y979_STRPU, W4YAE3_STRPU, W4YW63_STRPU, W4YYK0_STRPU, W4Z162_STRPU, W4Z423_STRPU, W4Z8Q2_STRPU, W4ZCP9_STRPU, ROCK
Mixed, incl. Rho (Ras homology) subfamily of Ras-like small GTPases, and Formin Homology 2 Domain: A0A0B4J2U8, A0A0B4J2V0, W4XJD8_STRPU, W4XYP8_STRPU, W4Y1V3_STRPU, W4Y4G8_STRPU, W4Y5N2_STRPU, W4Y979_STRPU, W4YW63_STRPU, W4YYK0_STRPU, W4Z162_STRPU, ROCK
Mixed, incl. Sema4D in semaphorin signaling, and Septin ring organization: A0A0B4J2U8, W4XJD8_STRPU, W4Y4G8_STRPU, W4Y5N2_STRPU, W4YYK0_STRPU, W4Z162_STRPU, ROCK
Mixed, incl. Septin ring organization, and Diaphanous GTPase-binding Domain: W4XB93_STRPU, W4XJB1_STRPU, W4Y7L6_STRPU, W4YAE3_STRPU, W4ZCP9_STRPU
Domain of unknown function (DUF4078), and Formin Homology 2 Domain: W4XV30_STRPU, W4XWS5_STRPU, W4YBD8_STRPU, W4Z1R2_STRPU, W4Z7B8_STRPU
Histone H3-di/monomethyl-lysine-4 FAD-dependent demethylase activity, and The ELM2 (Egl-27 and MTA1 homology 2) domain is a small domain of unknown function. It is found in the MTA1 protein that is part of the NuRD complex PUBMED:10226007. The domain is usually found to the N terminus of a myb-like DNA binding domain SANT ...: W4XMZ6_STRPU, W4Y8C7_STRPU, W4Y9V8_STRPU, W4YNK4_STRPU, W4ZBM0_STRPU
NRAGE signals death through JNK, and G protein alpha subunit, helical insertion: Q6QM19_STRPU, W4XKW4_STRPU, W4XR64_STRPU, W4YIP0_STRPU, W4YMF2_STRPU, W4YW16_STRPU, W4YYG9_STRPU, W4Z7C7_STRPU, W4ZC29_STRPU, W4ZJ81_STRPU
G protein alpha subunit, helical insertion, and RhoGEF domain: Q6QM19_STRPU, W4YMF2_STRPU, W4YYG9_STRPU, W4Z7C7_STRPU, W4ZJ81_STRPU
